Organism: Saccharothrix violaceirubra. Proteins placed by automatic annotation (unreviewed entries).

Sub-pathway: carbamoyl phosphate from L-arginine
Step 1 of 2: arginine deiminase (EC 3.5.3.6). Genes: arcA (F4559_006550, A0A7W7T9Y8)
  L-arginine + H2O = L-citrulline + NH4(+) [RHEA:19597]

Pathway: L-arginine degradation via ADI pathway (amino-acid degradation) in Saccharothrix violaceirubra.
